Organism: Solanum tuberosum
Source: MapMan bin assignment (PLAZA 5.0)

Genes assigned to this bin (5):
PGSC0003DMG400010604 PGSC0003DMG400010601 LOC102584572 PGSC0003DMG400013567 PGSC0003DMG400038700

MapMan bin: Chromatin organisation > nucleosome remodeling > other chromatin remodeling activities > Rad5/16-like group > chromatin remodeling factor (Rad5-like)
Identifier: 12.4.8.3.2
Parent bin: Chromatin organisation > nucleosome remodeling > other chromatin remodeling activities > Rad5/16-like group
